Organism: Prosthecobacter vanneervenii. Proteins placed by automatic annotation (unreviewed entries).

Sub-pathway: isocitrate from oxaloacetate
Step 1 of 2: citrate synthase (unknown stereospecificity) (EC 2.3.3.16); citrate (Si)-synthase (EC 2.3.3.1); 2-methylcitrate synthase (EC 2.3.3.5). Genes: HNQ65_002846 (A0A7W7YBQ2)
  oxaloacetate + acetyl-CoA + H2O = citrate + CoA + H(+) [RHEA:16845]
  propanoyl-CoA + oxaloacetate + H2O = (2S,3S)-2-methylcitrate + CoA + H(+) [RHEA:23780]
Step 2 of 2: aconitate hydratase (EC 4.2.1.3). Genes: HNQ65_005028 (A0A7W8DMJ7)
  citrate = D-threo-isocitrate [RHEA:10336]

Sub-pathway: succinate from succinyl-CoA (ligase route)
Step 1 of 1: succinate--CoA ligase (ADP-forming) (EC 6.2.1.5); succinate--CoA ligase (GDP-forming) (EC 6.2.1.4). Genes: sucD (HNQ65_000560, A0A7W7Y7F0), sucC (HNQ65_000888, A0A7W7Y844)
  succinate + ATP + CoA = succinyl-CoA + ADP + phosphate [RHEA:17661]
  GTP + succinate + CoA = succinyl-CoA + GDP + phosphate [RHEA:22120]

Pathway: tricarboxylic acid cycle (carbohydrate metabolism) in Prosthecobacter vanneervenii.
